One subsystem of AGORA2 Clostridium niameyense DSM 100441, a genome-scale metabolic model of Clostridium niameyense DSM 100441, version 2.01: 15 reactions and 18 genes.

reaction | equation | compartment | EC | gene rule | PMID
Deoxyribokinase | ATP + 2-deoxy-D-ribose → 2-deoxy-D-ribose 5-phosphate(2-) + ADP + H+ | cytosol | 2.7.1.15 | BN1711_RS09030 | -
2-Deoxy-D-ribose-5-phosphate acetaldehyde-lyase | 2-deoxy-D-ribose 5-phosphate(2-) ⇌ Acetaldehyde + Glyceraldehyde 3-phosphate | cytosol | 4.1.2.4 | BN1711_RS08150 | -
Transaldolase | Glyceraldehyde 3-phosphate + Sedoheptulose 7-phosphate ⇌ D-Erythrose 4-phosphate + D-Fructose 6-phosphate | cytosol | 2.2.1.2 | BN1711_RS02635 or BN1711_RS01520 or BN1711_RS12055 or BN1711_RS01865 | -
Sedoheptulose 1,7-bisphosphate D-glyceraldehyde-3-phosphate-lyase | Sedoheptulose 1,7-bisphosphate ⇌ Dihydroxyacetone phosphate + D-Erythrose 4-phosphate | cytosol | 4.1.2.13 | BN1711_RS11450 | -
Transketolase | D-Erythrose 4-phosphate + D-xylulose 5-phosphate(2-) ⇌ D-Fructose 6-phosphate + Glyceraldehyde 3-phosphate | cytosol | 2.2.1.1 | (BN1711_RS01870 or BN1711_RS01670 or BN1711_RS02615) or (BN1711_RS01665 or BN1711_RS02610 or BN1711_RS01875) | -
Transketolase | alpha-D-Ribose 5-phosphate + D-xylulose 5-phosphate(2-) ⇌ Glyceraldehyde 3-phosphate + Sedoheptulose 7-phosphate | cytosol | 2.2.1.1 | (BN1711_RS02615 or BN1711_RS01870 or BN1711_RS01670) or (BN1711_RS02610 or BN1711_RS01665 or BN1711_RS01875) | -
ATPSedoheptulose 7-phosphate 1-phosphotransferase | ATP + Sedoheptulose 7-phosphate → ADP + H+ + Sedoheptulose 1,7-bisphosphate | cytosol | 2.7.1.11 | BN1711_RS01775 | -
Glucose dehydrogenase (ubiquinone-8 as acceptor) | D-glucose [extracellular space] + H2O [extracellular space] + Ubiquinone-8 [cytosol] → D-gluconate [extracellular space] + H+ [extracellular space] + Ubiquinol-8 [cytosol] | several | - | - | -
gluconokinase | ATP + D-gluconate → 6-Phospho-D-gluconate + ADP + H+ | cytosol | 2.7.1.12 | - | -
6-phosphogluconate dehydratase | 6-Phospho-D-gluconate → 2-Dehydro-3-deoxy-D-gluconate 6-phosphate + H2O | cytosol | 4.2.1.12 | - | -
2-dehydro-3-deoxy-phosphogluconate aldolase | 2-Dehydro-3-deoxy-D-gluconate 6-phosphate → Glyceraldehyde 3-phosphate + Pyruvate | cytosol | 4.1.2.14 | - | -
Ribokinase | ATP + D-ribose → ADP + H+ + alpha-D-Ribose 5-phosphate | cytosol | 2.7.1.15 | BN1711_RS09030 | -
Phosphoribosylpyrophosphate Synthetase | ATP + alpha-D-Ribose 5-phosphate ⇌ AMP + H+ + 5-Phospho-alpha-D-ribose 1-diphosphate | cytosol | 2.7.6.1 | BN1711_RS00400 | -
Ribose-5-Phosphate Isomerase | alpha-D-Ribose 5-phosphate ⇌ D-ribulose 5-phosphate(2-) | cytosol | 5.3.1.6 | BN1711_RS11710 | -
Ribulose 5-Phosphate 3-Epimerase | D-ribulose 5-phosphate(2-) ⇌ D-xylulose 5-phosphate(2-) | cytosol | 5.1.3.1 | BN1711_RS01850 or BN1711_RS05250 | -

Subsystem: Pentose phosphate pathway